MapMan bin: RNA processing > mRNA sequestration > mRNA endoribonuclease (G3BP)
Species: Oryza alta
Database: MapMan bin assignment (PLAZA 5.0)
Identifier: 16.8.1
Parent bin: RNA processing > mRNA sequestration

Genes assigned to this bin (12):
GWHGAZTO018542, GWHGAZTO080100, GWHGAZTO044911, GWHGAZTO029116, GWHGAZTO070132, GWHGAZTO092439, GWHGAZTO096400, GWHGAZTO074756, GWHGAZTO078785, GWHGAZTO030424, GWHGAZTO024643, GWHGAZTO049820
